L-phenylalanine biosynthesis in Bradyrhizobium rifense

Class: Amino-acid biosynthesis. Proteins placed by automatic annotation (unreviewed entries).

Sub-pathway: phenylpyruvate from prephenate
Step 1 of 1: prephenate dehydratase (EC 4.2.1.51). Genes: FXB40_35050 (A0A5D3K4H6)
  prephenate + H(+) = 3-phenylpyruvate + CO2 + H2O [RHEA:21648]
